RNA biosynthesis > RNA polymerase II-dependent transcription > RNA polymerase-II phosphorylation/dephosphorylation > group-II phosphatase
Aquilegia oxysepala, MapMan bin assignment (PLAZA 5.0)

Identifier: 15.3.2.3
Parent bin: RNA biosynthesis > RNA polymerase II-dependent transcription > RNA polymerase-II phosphorylation/dephosphorylation

Genes assigned to this bin (1):
- Aqoxy7G03438
